Pantothenate and CoA biosynthesis in unclassified Parabacteroides (metagenomic species pangenome msp_0694)
Subsystem of Gut microbiome atlas model msp_0694, a genome-scale metabolic model of unclassified Parabacteroides (metagenomic species pangenome msp_0694). It holds 11 reactions.
The model file names no subsystems; reactions are grouped by the subsystem or pathway that their identifiers have in BiGG, VMH, KEGG or MetaCyc, so a group may be only a fragment of its pathway.

- 2 Pyruvate + H+ → CO2 + ALCTT in the cytosol. 2-Acetolactate pyruvate-lyase (carboxylating) (EC 2.2.1.6, 4.1.3.18), no gene assigned.
- NADPH + H+ + ALCTT → NADP + 2,3-Dihydroxy-isovalerate in the cytosol. 2,3-Dihydroxy-3-methylbutanoate:NADP+ oxidoreductase (isomerizing) (EC 1.1.1.86), no gene assigned.
- 2,3-Dihydroxy-isovalerate → H2O + 3-Methyl-2-oxobutanoate in the cytosol. 2,3-Dihydroxy-3-methylbutanoate hydro-lyase (EC 4.2.1.9), no gene assigned.
- H2O + 3-Methyl-2-oxobutanoate + 5-10-Methylenetetrahydrofolate ⇌ Tetrahydrofolate + 2-Dehydropantoate in the cytosol. 5,10-Methylenetetrahydrofolate:3-methyl-2-oxobutanoate (EC 2.1.2.11), no gene assigned.
- ATP + Pantetheine → ADP + Phosphopantetheine in the cytosol. ATP:pantothenate 4'-phosphotransferase (EC 2.7.1.33, 2.7.1.34), no gene assigned.
- ATP + Phosphopantetheine ⇌ PPi + Dephospho-CoA in the cytosol. ATP:pantetheine-4'-phosphate adenylyltransferase (EC 2.7.7.3), no gene assigned.
- ATP + Dephospho-CoA → ADP + CoA in the cytosol. ATP:dephospho-CoA 3'-phosphotransferase (EC 2.7.1.24), no gene assigned.
- ATP + N-Pantothenoylcysteine ⇌ ADP + (R)-4'-Phosphopantothenoyl-L-cysteine in the cytosol. ATP:pantothenate 4'-phosphotransferase (EC 2.7.1.33), no gene assigned.
- H+ + (R)-4'-Phosphopantothenoyl-L-cysteine → CO2 + Phosphopantetheine in the cytosol. N-[(R)-4'-Phosphopantothenoyl]-L-cysteine carboxy-lyase (EC 4.1.1.36), no gene assigned.
- ATP + PAN → ADP + 4-phosphopantothenate in the cytosol. ATP:pantothenate 4'-phosphotransferase (EC 2.7.1.33), no gene assigned.
- CTP + L-Cysteine + 4-phosphopantothenate → PPi + CMP + (R)-4'-Phosphopantothenoyl-L-cysteine in the cytosol. phosphopantothenate-cysteine ligase (EC 6.3.2.5), no gene assigned.